L-threonine biosynthesis in Sphingorhabdus profundilacus

Class: Amino-acid biosynthesis. Proteins placed by automatic annotation (unreviewed entries).

Sub-pathway: L-threonine from L-aspartate
Step 1 of 5: aspartate kinase (EC 2.7.2.4). Genes: EUU23_01280 (A0A6I4LSC8)
  L-aspartate + ATP = 4-phospho-L-aspartate + ADP [RHEA:23776]
Step 2 of 5: aspartate-semialdehyde dehydrogenase (EC 1.2.1.11). Genes: asd (EUU23_02850, A0A6I4LWY0)
  L-aspartate 4-semialdehyde + phosphate + NADP(+) = 4-phospho-L-aspartate + NADPH + H(+) [RHEA:24284]
Step 4 of 5: homoserine kinase (EC 2.7.1.39). Genes: thrB (EUU23_06520, A0A6I4M487)
  L-homoserine + ATP = O-phospho-L-homoserine + ADP + H(+) [RHEA:13985]
Step 5 of 5: threonine synthase (EC 4.2.3.1). Genes: EUU23_11385 (A0A6I4M282)
  O-phospho-L-homoserine + H2O = L-threonine + phosphate [RHEA:10840]

Not placed at a step:
Other members. Genes: EUU23_12440 (A0A6I4LYG9)
